Organism: Zea mays ver5

Inferred computationally, by protein orthology, from the curated rice pathway; names of forms and residue numbers follow that pathway's proteins.

Steps (the source gives no order; links and order are inferred where one step's product is used by another):

Step 1. PIN2 [endosome] PIN2 [plasma membrane]
PIN2 (Zm00001eb389260) [endosome] -> Zm00001eb389260 [plasma membrane]
Positive regulators: Homologues of VLN2 [cytosol]
Where:
  Homologues of VLN2 = any of VLN2 (Zm00001eb017330), VLN2 (Zm00001eb394440)
Followed by: step 2

Step 2. Auxin efflux transport (plasma membrane)
IAA(-) [cytosol] -> IAA(-) [periplasmic space]
Catalysed by: Zm00001eb389260 [plasma membrane]
Where:
  IAA(-) = indole-3-acetate
Follows, from another pathway: Polar auxin transport

Step 3. Interaction between OsPIL15 and pfr
Homologues of PfrB [nucleoplasm] + Homologues of PIL15 [nucleoplasm] -> PIL15-PfrB
Where:
  Homologues of PfrB = any of Zm00001eb014850, Zm00001eb396030
  Homologues of PIL15 = any of PIL15 (Zm00001eb332400), PIL15 (Zm00001eb129520)
  PIL15-PfrB = complex of Homologues of PfrB, Homologues of PIL15

Genes (7): Zm00001eb014850, Zm00001eb017330, Zm00001eb129520, Zm00001eb332400, Zm00001eb389260, Zm00001eb394440, Zm00001eb396030

Pathway: Gravity sensing and statolith sedimentation
Plant Reactome R-ZMY-9924494; GO: gravitropism (GO:0009630)

Part of: Root gravitropism; Shoot gravitropism: development, growth, and architecture of shoot in response to gravity